Organism: Triticum aestivum
Source: MapMan bin assignment (PLAZA 5.0)

Genes assigned to this bin (3):
- LOC123085767 (uncharacterized LOC123085767)
- LOC123092236 (uncharacterized LOC123092236)
- LOC123097574 (uncharacterized LOC123097574)

MapMan bin: Coenzyme metabolism > chlorophyll metabolism > chlorophyll biosynthesis > Mg-protoporphyrin IX monomethylester cyclase complex > scaffolding component LCAA
Identifier: 7.13.1.3.2
Parent bin: Coenzyme metabolism > chlorophyll metabolism > chlorophyll biosynthesis > Mg-protoporphyrin IX monomethylester cyclase complex
